MapMan bin: Protein biosynthesis > ribosome biogenesis > small ribosomal subunit (SSU) > SSU proteome > component RPS20
Species: Dioscorea dumetorum
Database: MapMan bin assignment (PLAZA 5.0)
Identifier: 17.1.3.1.22
Parent bin: Protein biosynthesis > ribosome biogenesis > small ribosomal subunit (SSU) > SSU proteome

Genes assigned to this bin (1):
- DDU002G0030
